One subsystem of EMBL GEMs Brachyspira murdochii DSM 12563, a genome-scale metabolic model of Brachyspira murdochii DSM 12563: 5 reactions and 4 genes.
The model file names no subsystems; reactions are grouped by the subsystem or pathway that their identifiers have in BiGG, VMH, KEGG or MetaCyc, so a group may be only a fragment of its pathway.

- H2O + Lactose-6-phosphate => D-Glucose + D-Galactose 6-phosphate in the cytosol. 6-phospho-beta-galactosidase, encoded by WP_013113208.1.
- D-Galactose 6-phosphate <=> D-Tagatose 6-phosphate in the cytosol. Galactose-6-phosphate isomerase, no gene assigned.
- Alpha-D-Galactose 1-phosphate + H+ + UTP <=> Diphosphate + UDPgalactose in the cytosol. Galactose 1 phosphate uridylyltransferase (EC 2.7.7.64), encoded by WP_013112987.1 or WP_013113223.1.
- H2O + Tryptophanyl-beta-D-glucuronide => D-Glucuronate + H+ + L-Tryptophan in the cytosol. Beta-glucuronidase (tryptophanyl), encoded by WP_013114490.1.
- L-Tryptophan + UDP-D-glucuronate <=> UDP + Tryptophanyl-beta-D-glucuronide in the cytosol. Glucuronosyltransferase (tryptophanyl), no gene assigned.

Genes: WP_013113208.1, WP_013112987.1, WP_013113223.1, WP_013114490.1

Subsystem: Galactose metabolism